Organism: Aegilops tauschii
Source: MapMan bin assignment (PLAZA 5.0)

Genes assigned to this bin (2):
- AET2Gv20823700
- AET6Gv20595900

MapMan bin: Solute transport > channels > AMT family > ammonium transporter (AMT1)
Identifier: 24.3.4.1
Parent bin: Solute transport > channels > AMT family
